N(7)-methylguanine-tRNA biosynthesis in Dysosmobacter welbionis

Class: tRNA modification. Proteins placed by automatic annotation (unreviewed entries).

Member: tRNA (guanine(46)-N(7))-methyltransferase (EC 2.1.1.33). Genes: trmB (EIO64_16215, A0A4D7ALW6)
  guanosine(46) in tRNA + S-adenosyl-L-methionine = N(7)-methylguanosine(46) in tRNA + S-adenosyl-L-homocysteine [RHEA:42708]
